Organism: Brassica oleracea
Source: MapMan bin assignment (PLAZA 5.0)

Component TFC1/Tau95 (3):
BolC2t12085H, BolC2t12088H, BolC1t03017H

Component TFC2/YY1 (2):
BolC3t14307H, BolC9t56882H

Promotor-binding component TFC3 (2):
BolC7t43569H, BolC7t41532H

Component TFC4/Tau131 (2):
BolC4t22588H BolC5t30309H

Component TFC7/Tau55 (2):
BolC9t58901H, BolC2t06755H

MapMan bin: RNA biosynthesis > RNA polymerase III-dependent transcription > TFIIIc transcription factor complex
Identifier: 15.4.4
Parent bin: RNA biosynthesis > RNA polymerase III-dependent transcription
Child terms with annotated genes: RNA biosynthesis > RNA polymerase III-dependent transcription > TFIIIc transcription factor complex > component TFC1/Tau95 (3); RNA biosynthesis > RNA polymerase III-dependent transcription > TFIIIc transcription factor complex > component TFC2/YY1 (2); RNA biosynthesis > RNA polymerase III-dependent transcription > TFIIIc transcription factor complex > promotor-binding component TFC3 (2); RNA biosynthesis > RNA polymerase III-dependent transcription > TFIIIc transcription factor complex > component TFC4/Tau131 (2); RNA biosynthesis > RNA polymerase III-dependent transcription > TFIIIc transcription factor complex > component TFC7/Tau55 (2)
